A KEGG organism pathway
Organism: Woeseia oceani (Prokaryotes > Bacteria > other Gammaproteobacteria > Woeseia)
The steps and any description are KEGG's general ones. This genome's genes are matched to them by orthology.

Reaction sequence 1 (genes listed for only part of it):
(1) GTP => Formamidopyrimidine nucleoside triphosphate. GTP + H2O <=> Formamidopyrimidine nucleoside triphosphate (R00428, EC 3.5.4.16). Catalysed by GTP cyclohydrolase IA: BA177_14715.
(2) Formamidopyrimidine nucleoside triphosphate => 2,5-Diaminopyrimidine nucleoside triphosphate. Formamidopyrimidine nucleoside triphosphate + H2O <=> 2,5-Diaminopyrimidine nucleoside triphosphate + Formate (R05046, EC 3.5.4.16). Catalysed by GTP cyclohydrolase IA: BA177_14715.
(3) 2,5-Diaminopyrimidine nucleoside triphosphate <=> 2,5-Diamino-6-(5'-triphosphoryl-3',4'-trihydroxy-2'-oxopentyl)-amino-4-oxopyrimidine (R05048, EC 3.5.4.16). Catalysed by GTP cyclohydrolase IA: BA177_14715.
(4) 2,5-Diamino-6-(5'-triphosphoryl-3',4'-trihydroxy-2'-oxopentyl)-amino-4-oxopyrimidine => 7,8-Dihydroneopterin 3'-triphosphate. 7,8-Dihydroneopterin 3'-triphosphate + H2O <=> 2,5-Diamino-6-(5'-triphosphoryl-3',4'-trihydroxy-2'-oxopentyl)-amino-4-oxopyrimidine (R04639, EC 3.5.4.16). Catalysed by GTP cyclohydrolase IA: BA177_14715.
(5) 7,8-Dihydroneopterin 3'-triphosphate => Dihydroneopterin phosphate. 7,8-Dihydroneopterin 3'-triphosphate + H2O <=> Dihydroneopterin phosphate + Diphosphate (R04638, EC 3.6.1.67). Catalysed by dihydroneopterin triphosphate diphosphatase: BA177_14000.
(6) Dihydroneopterin phosphate => 7,8-Dihydroneopterin. Reaction R04621. No gene is listed for this step.
Alternative to steps 5-6: 7,8-Dihydroneopterin 3'-triphosphate => 7,8-Dihydroneopterin. 7,8-Dihydroneopterin 3'-triphosphate + 3 H2O <=> 7,8-Dihydroneopterin + 3 Orthophosphate (R04620, EC 3.1.3.1). Catalysed by alkaline phosphatase D: BA177_16655.
(7) 7,8-Dihydroneopterin => 6-(Hydroxymethyl)-7,8-dihydropterin. 7,8-Dihydroneopterin <=> Glycolaldehyde + 6-(Hydroxymethyl)-7,8-dihydropterin (R03504, EC 4.1.2.25). Catalysed by 7,8-dihydroneopterin aldolase/epimerase/oxygenase: BA177_14525.
(8) 6-(Hydroxymethyl)-7,8-dihydropterin => 6-Hydroxymethyl-7,8-dihydropterin diphosphate. ATP + 6-(Hydroxymethyl)-7,8-dihydropterin <=> AMP + 6-Hydroxymethyl-7,8-dihydropterin diphosphate (R03503, EC 2.7.6.3). Catalysed by 2-amino-4-hydroxy-6-hydroxymethyldihydropteridine diphosphokinase: BA177_14520, BA177_10920.
(9) From the product of step 7: 6-(Hydroxymethyl)-7,8-dihydropterin => Dihydropteroate. 6-(Hydroxymethyl)-7,8-dihydropterin + 4-Aminobenzoate <=> Dihydropteroate + H2O (R03066, EC 2.5.1.15). Catalysed by dihydropteroate synthase: BA177_10150.
(10) From the product of step 8: 6-Hydroxymethyl-7,8-dihydropterin diphosphate => Dihydropteroate. 6-Hydroxymethyl-7,8-dihydropterin diphosphate + 4-Aminobenzoate <=> Diphosphate + Dihydropteroate (R03067, EC 2.5.1.15). Catalysed by dihydropteroate synthase: BA177_10150.
(11) Dihydropteroate => Dihydrofolate. ATP + Dihydropteroate + L-Glutamate <=> ADP + Orthophosphate + Dihydrofolate (R02237, EC 6.3.2.12, 6.3.2.17). Catalysed by dihydrofolate synthase / folylpolyglutamate synthase: BA177_06460.
(12) Dihydrofolate <=> Tetrahydrofolate. Tetrahydrofolate + NAD+ <=> Dihydrofolate + NADH + H+ (R00936, EC 1.5.1.3). Catalysed by dihydrofolate reductase: BA177_12695. Alternatively: Tetrahydrofolate + NADP+ <=> Dihydrofolate + NADPH + H+ (R00939, EC 1.5.1.3). Catalysed by dihydrofolate reductase: BA177_12695.

Reaction sequence 2 (genes listed for only part of it):
(1) GTP => Formamidopyrimidine nucleoside triphosphate. Reaction R00428 (BA177_14715), as in step 1 of reaction sequence 1.
(2) Formamidopyrimidine nucleoside triphosphate => 2,5-Diaminopyrimidine nucleoside triphosphate. Reaction R05046 (BA177_14715), as in step 2 of reaction sequence 1.
(3) 2,5-Diaminopyrimidine nucleoside triphosphate => 2,5-Diamino-6-(5'-triphosphoryl-3',4'-trihydroxy-2'-oxopentyl)-amino-4-oxopyrimidine. Reaction R05048 (BA177_14715), as in step 3 of reaction sequence 1.
(4) 2,5-Diamino-6-(5'-triphosphoryl-3',4'-trihydroxy-2'-oxopentyl)-amino-4-oxopyrimidine => 7,8-Dihydroneopterin 3'-triphosphate. Reaction R04639 (BA177_14715), as in step 4 of reaction sequence 1.
(5) 7,8-Dihydroneopterin 3'-triphosphate => 6-Carboxy-5,6,7,8-tetrahydropterin. Reaction R09959. No gene is listed for this step.
(6) 6-Carboxy-5,6,7,8-tetrahydropterin => 7-Carboxy-7-carbaguanine. 6-Carboxy-5,6,7,8-tetrahydropterin <=> 7-Carboxy-7-carbaguanine + Ammonia (R10002, EC 4.3.99.3). Catalysed by 7-carboxy-7-deazaguanine synthase: BA177_08670.
(7) 7-Carboxy-7-carbaguanine => 7-Cyano-7-carbaguanine. 2 ATP + Ammonia + 7-Carboxy-7-carbaguanine <=> 2 AMP + 2 Diphosphate + 7-Cyano-7-carbaguanine (R09978, EC 6.3.4.20). Catalysed by 7-cyano-7-deazaguanine synthase: BA177_08665.
(8) 7-Cyano-7-carbaguanine => 7-Aminomethyl-7-carbaguanine. 7-Aminomethyl-7-carbaguanine + 2 NADP+ <=> 7-Cyano-7-carbaguanine + 2 NADPH + 2 H+ (R07605, EC 1.7.1.13). Catalysed by 7-cyano-7-deazaguanine reductase: BA177_05585.

Reaction sequence 3 (genes listed for only part of it):
(1) GTP => (8S)-3',8-Cyclo-7,8-dihydroguanosine 5'-triphosphate. GTP + S-Adenosyl-L-methionine + Reduced acceptor <=> (8S)-3',8-Cyclo-7,8-dihydroguanosine 5'-triphosphate + 5'-Deoxyadenosine + L-Methionine + Acceptor (R09394, EC 4.1.99.22). Catalysed by GTP 3',8-cyclase: BA177_05760.
(2) (8S)-3',8-Cyclo-7,8-dihydroguanosine 5'-triphosphate => Precursor Z. (8S)-3',8-Cyclo-7,8-dihydroguanosine 5'-triphosphate + H2O <=> Precursor Z + Diphosphate (R11372, EC 4.6.1.17). Catalysed by cyclic pyranopterin monophosphate synthase: BA177_05765.
(3) Precursor Z => Molybdopterin. Precursor Z + 2 Thiocarboxy-[sulfur-carrier protein] <=> Molybdopterin + 2 Sulfur-carrier protein (R09395, EC 2.8.1.12). Catalysed by molybdopterin synthase catalytic subunit: BA177_05780.
(4) Molybdopterin => Adenylated molybdopterin. Reaction R09726. No gene is listed for this step.
(5) Adenylated molybdopterin => Molybdoenzyme molybdenum cofactor. Adenylated molybdopterin + Molybdate <=> Molybdoenzyme molybdenum cofactor + AMP + H2O (R09735, EC 2.10.1.1). Catalysed by molybdopterin molybdotransferase: BA177_14845.

Further reactions:
GTP => 2,5-Diamino-6-(5-phospho-D-ribosylamino)pyrimidin-4(3H)-one. GTP + 4 H2O <=> Formate + 2,5-Diamino-6-(5-phospho-D-ribosylamino)pyrimidin-4(3H)-one + 2 Orthophosphate (R00425, EC 3.5.4.25). Catalysed by 3,4-dihydroxy 2-butanone 4-phosphate synthase / GTP cyclohydrolase II: BA177_06325, BA177_05580.
7,8-Dihydroneopterin => 7,8-Dihydroxanthopterin. 7,8-Dihydroneopterin + Oxygen <=> 7,8-Dihydroxanthopterin + Formate + Glycolaldehyde (R11037, EC 1.13.11.81). Catalysed by 7,8-dihydroneopterin aldolase/epimerase/oxygenase: BA177_14525.
7,8-Dihydroneopterin <=> 7,8-Dihydromonapterin (R11073, EC 5.1.99.8). Catalysed by 7,8-dihydroneopterin aldolase/epimerase/oxygenase: BA177_14525.
Dihydrofolate <=> Folate. Dihydrofolate + NAD+ <=> Folate + NADH + H+ (R02235, EC 1.5.1.3). Catalysed by dihydrofolate reductase: BA177_12695.
Folate => Tetrahydrofolate. Tetrahydrofolate + 2 NAD+ <=> Folate + 2 NADH + 2 H+ (R00937, EC 1.5.1.3). Catalysed by dihydrofolate reductase: BA177_12695.
Tetrahydrofolate <=> THF-L-glutamate. ATP + Tetrahydrofolate + L-Glutamate <=> ADP + Orthophosphate + THF-L-glutamate (R00942, EC 6.3.2.17). Catalysed by dihydrofolate synthase / folylpolyglutamate synthase: BA177_06460.
Folate => Tetrahydrofolate. Tetrahydrofolate + 2 NADP+ <=> Folate + 2 NADPH + 2 H+ (R00940, EC 1.5.1.3). Catalysed by dihydrofolate reductase: BA177_12695.
Dihydrofolate <=> Folate. Dihydrofolate + NADP+ <=> Folate + NADPH + H+ (R02236, EC 1.5.1.3). Catalysed by dihydrofolate reductase: BA177_12695.
4a-Hydroxytetrahydrobiopterin => Dihydrobiopterin. 4a-Hydroxytetrahydrobiopterin <=> Dihydrobiopterin + H2O (R04734, EC 4.2.1.96). Catalysed by 4a-hydroxytetrahydrobiopterin dehydratase: BA177_12060, BA177_05040.
7,8-Dihydrobiopterin => Tetrahydrobiopterin. Tetrahydrobiopterin + NADP+ <=> 7,8-Dihydrobiopterin + NADPH + H+ (R11765, EC 1.5.1.3, 1.5.1.33). Catalysed by dihydrofolate reductase: BA177_12695; pteridine reductase: BA177_14515.
Molybdoenzyme molybdenum cofactor => Guanylyl molybdenum cofactor. Molybdoenzyme molybdenum cofactor + GTP <=> Guanylyl molybdenum cofactor + Diphosphate (R11581, EC 2.7.7.77). Catalysed by molybdenum cofactor guanylyltransferase: BA177_05770.
Molybdoenzyme molybdenum cofactor => Cytidylyl molybdenum cofactor. Molybdoenzyme molybdenum cofactor + CTP <=> Cytidylyl molybdenum cofactor + Diphosphate (R11582, EC 2.7.7.76). Catalysed by molybdenum cofactor cytidylyltransferase: BA177_05785.
Chorismate => 4-Amino-4-deoxychorismate. Chorismate + L-Glutamine <=> 4-Amino-4-deoxychorismate + L-Glutamate (R01716, EC 2.6.1.85). Catalysed by para-aminobenzoate synthetase / 4-amino-4-deoxychorismate lyase: BA177_03560.
4-Amino-4-deoxychorismate => 4-Aminobenzoate. 4-Amino-4-deoxychorismate <=> 4-Aminobenzoate + Pyruvate (R05553, EC 4.1.3.38). Catalysed by para-aminobenzoate synthetase / 4-amino-4-deoxychorismate lyase: BA177_03560.
Biopterin => Tetrahydrobiopterin. Tetrahydrobiopterin + 2 NADP+ <=> Biopterin + 2 NADPH + 2 H+ (R01812, EC 1.5.1.33). Catalysed by pteridine reductase: BA177_14515.
Biopterin => 7,8-Dihydrobiopterin. 7,8-Dihydrobiopterin + NADP+ <=> Biopterin + NADPH + H+ (R12644, EC 1.5.1.33). Catalysed by pteridine reductase: BA177_14515.
THF-polyglutamate <=> THF-polyglutamate. ATP + THF-polyglutamate(n) + L-Glutamate <=> ADP + Orthophosphate + THF-polyglutamate(n+1) (R04241, EC 6.3.2.17). Catalysed by dihydrofolate synthase / folylpolyglutamate synthase: BA177_06460.

This pathway is Folate biosynthesis - Woeseia oceani.
KEGG pathway woc00790
Class: Metabolism > Metabolism of cofactors and vitamins

Modules complete in this genome:
Tetrahydrofolate biosynthesis, GTP => THF (M00126)
